Organism: Ostreococcus lucimarinus
Source: MapMan bin assignment (Mercator4 X4, Ensembl Plants 39)

Genes assigned to this bin (1):
- OSTLU_89708 (hypothetical protein)

MapMan bin: RNA processing > messenger ribonucleoprotein particle (mRNP) > mRNP export > TREX/THO mRNP trafficking complex > UAP56 helicase component
Identifier: 16.9.1.1.3
Parent bin: RNA processing > messenger ribonucleoprotein particle (mRNP) > mRNP export > TREX/THO mRNP trafficking complex
